One subsystem of EMBL GEMs Glycomyces tenuis DSM 44171, a genome-scale metabolic model of Glycomyces tenuis DSM 44171: 4 reactions and 3 genes.
The model file names no subsystems; reactions are grouped by the subsystem or pathway that their identifiers have in BiGG, VMH, KEGG or MetaCyc, so a group may be only a fragment of its pathway.

reaction | equation | compartment | EC | gene rule | PMID
Acetyl CoA C acyltransferase  decanoyl CoA | Acetyl-CoA + Decanoyl CoA <=> 3-Oxododecanoyl-CoA + CoA | cytosol | 2.3.1.16 | WP_026929784.1 | -
Acetyl CoA C acyltransferase  dodecanoyl CoA | Acetyl-CoA + Dodecanoyl CoA n C120CoA <=> 3-Oxotetradecanoyl-CoA + CoA | cytosol | - | WP_026929784.1 | -
Acyl CoA dehydrogenase  decanoyl CoA | NAD+ + Decanoyl CoA <=> Trans-Dec-2-enoyl-CoA + H+ + NADH | cytosol | 1.1.1, 1.3.99.3 | WP_026929858.1 or WP_026930022.1 | -
Acyl CoA dehydrogenase  dodecanoyl CoA | NAD+ + Dodecanoyl CoA n C120CoA <=> H+ + NADH + Trans Dodec 2 enoyl CoA | cytosol | - | WP_026929858.1 or WP_026930022.1 | -

Subsystem: Lipids